Organism: Fusobacterium gonidiaformans 3-1-5R. Proteins placed by automatic annotation (unreviewed entries).

Sub-pathway: lipid IV(A) from (3R)-3-hydroxytetradecanoyl-[acyl-carrier-protein] and UDP-N-acetyl-alpha-D-glucosamine
Step 1 of 6: acyl-[acyl-carrier-protein]--UDP-N-acetylglucosamine O-acyltransferase (EC 2.3.1.129). Genes: lpxA (FSBG_00615, E5BDJ2)
  a (3R)-hydroxyacyl-[ACP] + UDP-N-acetyl-alpha-D-glucosamine = a UDP-3-O-[(3R)-3-hydroxyacyl]-N-acetyl-alpha-D-glucosamine + holo-[ACP] [RHEA:67812]
Step 2 of 6: UDP-3-O-acyl-N-acetylglucosamine deacetylase (EC 3.5.1.108). Genes: lpxC (FSBG_00617, E5BDJ4)
  a UDP-3-O-[(3R)-3-hydroxyacyl]-N-acetyl-alpha-D-glucosamine + H2O = a UDP-3-O-[(3R)-3-hydroxyacyl]-alpha-D-glucosamine + acetate [RHEA:67816]
Step 6 of 6: tetraacyldisaccharide 4'-kinase (EC 2.7.1.130). Genes: lpxK (FSBG_01119, E5BGJ9)
  a lipid A disaccharide + ATP = a lipid IVA + ADP + H(+) [RHEA:67840]

Pathway: lipid IV(A) biosynthesis (glycolipid biosynthesis) in Fusobacterium gonidiaformans 3-1-5R.
